N-acetylmuramate degradation in Streptomyces nitrosporeus

Class: Amino-sugar metabolism. Proteins placed by automatic annotation (unreviewed entries).

Member: N-acetylmuramic acid 6-phosphate etherase (EC 4.2.1.126). Genes: murQ (CP967_14825, A0A5J6F9C8)
  N-acetyl-D-muramate 6-phosphate + H2O = N-acetyl-D-glucosamine 6-phosphate + (R)-lactate [RHEA:26410]
